Pathway: C5-Branched dibasic acid metabolism - Methylococcus mesophilus
KEGG pathway mmeo00660
Organism: Methylococcus mesophilus (Prokaryotes > Bacteria > other Gammaproteobacteria > Methylococcus)
Derived from the reference map by orthology, which does not show that the pathway is active here.
Class: Metabolism > Carbohydrate metabolism

Isoleucine biosynthesis, pyruvate => 2-oxobutanoate (module M00535, partly present):
Step 1: Pyruvate => (R)-2-Methylmalate. Reaction R07399. No gene is listed for this step.
Step 2: (R)-2-Methylmalate <=> 2-Methylmaleate. (R)-2-Methylmalate <=> 2-Methylmaleate + H2O (R03896, EC 4.2.1.35). Catalysed by 3-isopropylmalate/(R)-2-methylmalate dehydratase large subunit: leuC (OOT43_05940); 3-isopropylmalate/(R)-2-methylmalate dehydratase small subunit: leuD (OOT43_05935).
Step 3: 2-Methylmaleate <=> D-erythro-3-Methylmalate. 2-Methylmaleate + H2O <=> D-erythro-3-Methylmalate (R03898, EC 4.2.1.35). Catalysed by 3-isopropylmalate/(R)-2-methylmalate dehydratase large subunit: leuC; 3-isopropylmalate/(R)-2-methylmalate dehydratase small subunit: leuD.
Step 4: D-erythro-3-Methylmalate <=> 2-Oxobutanoate. 2-Oxobutanoate + CO2 + NADH + H+ <=> D-erythro-3-Methylmalate + NAD+ (R00994, EC 1.1.1.85). Catalysed by 3-isopropylmalate dehydrogenase: leuB (OOT43_05930).

Further reactions:
Pyruvate => (S)-2-Acetolactate. (S)-2-Acetolactate + CO2 <=> 2 Pyruvate (R00226, EC 2.2.1.6). Catalysed by acetolactate synthase I/II/III large subunit: alsS (OOT43_04675), OOT43_17295; acetolactate synthase I/III small subunit: ilvN (OOT43_17290).
(S)-2-Acetolactate => (R)-Acetoin. (S)-2-Acetolactate <=> (R)-Acetoin + CO2 (R02948, EC 4.1.1.5). Catalysed by acetolactate decarboxylase: budA (OOT43_04680).
Propanoyl-CoA + Glyoxylate <=> L-erythro-3-Methylmalyl-CoA (R00934, EC 4.1.3.24). Catalysed by malyl-CoA/(S)-citramalyl-CoA lyase: OOT43_04275.
Itaconate <=> Itaconyl-CoA. ATP + Itaconate + CoA <=> ADP + Orthophosphate + Itaconyl-CoA (R02404, EC 6.2.1.5). Catalysed by succinyl-CoA synthetase alpha subunit: sucD (OOT43_17630); succinyl-CoA synthetase beta subunit: sucC (OOT43_17625).
(3S)-Citramalyl-CoA <=> Pyruvate. (3S)-Citramalyl-CoA <=> Acetyl-CoA + Pyruvate (R00237, EC 4.1.3.25). Catalysed by malyl-CoA/(S)-citramalyl-CoA lyase: OOT43_04275.
